AGORA2 Mucispirillum schaedleri ASF457: Pyrimidine synthesis
Organism: Mucispirillum schaedleri ASF457
10 reactions and 16 genes.
Reactions are grouped by the subsystem they have in other AGORA2 strains.

1. Carbamoyl-Phosphate Synthase (Glutamine-Hydrolysing), EC 6.3.5.5
   2 ATP + L-glutamine + Water + Bicarbonate → 2 ADP + Carbamoyl phosphate + L-glutamate + 2 proton + hydrogenphosphate  (cytoplasm)
   Genes: N508_RS06745 and (N508_RS08535 or N508_RS06750)
   Rhea 18636; KEGG R00575; MetaNetX MNXR96485

2. aspartate carbamoyltransferase, EC 2.1.3.2
   L-aspartate + Carbamoyl phosphate → N-Carbamoyl-L-aspartate + proton + hydrogenphosphate  (cytoplasm)
   Genes: N508_RS07330
   Rhea 20016; KEGG R01397; MetaNetX MNXR96080

3. Dihydroorotase, EC 3.5.2.3
   (S)-dihydroorotate + Water ⇌ N-Carbamoyl-L-aspartate + proton  (cytoplasm)
   Genes: N508_RS07325
   Rhea 24299; KEGG R01993; MetaNetX MNXR97428

4. CTP Synthase (Glutamine), EC 6.3.4.2
   ATP + L-glutamine + Water + UTP → ADP + CTP + L-glutamate + 2 proton + hydrogenphosphate  (cytoplasm)
   Genes: N508_RS06965 or N508_RS05360
   Rhea 26429; KEGG R00573; MetaNetX MNXR96945

5. dihydoorotic acid dehydrogenase (quinone8), EC 1.3.5.2
   (S)-dihydroorotate + Ubiquinone-8 → Orotate + Ubiquinol-8  (cytoplasm)
   Genes: N508_RS07405 and N508_RS07400
   MetaNetX MNXR68704

6. Orotidine-5-phosphate pyrophosphate phosphoribosyltransferase, EC 2.4.2.10
   Orotate + 5-Phospho-alpha-D-ribose 1-diphosphate → Orotidine 5-phosphate + Diphosphate  (cytoplasm)
   Genes: N508_RS09570
   MetaNetX MNXR69599

7. Orotidine-5-Phosphate Decarboxylase, EC 4.1.1.23
   proton + Orotidine 5-phosphate → Carbon dioxide + UMP  (cytoplasm)
   Genes: N508_RS09575
   Rhea 11599; KEGG R00965; MetaNetX MNXR102190

8. dihydroorotic acid (menaquinone-8), EC 1.3.5.2
   (S)-dihydroorotate + Menaquinone 8 → Menaquinol 8 + Orotate  (cytoplasm)
   Genes: N508_RS07400 and N508_RS07405
   MetaNetX MNXR26702

9. thymidine kinase GTPThymidine, EC 2.7.1.21
   GTP + Thymidine → dTMP + GDP + proton  (cytoplasm)

10. yUMP synthetase, EC 4.2.1.70
   alpha-D-Ribose 5-phosphate + uracil ⇌ Water + Pseudouridine 5-phosphate  (cytoplasm)
   Genes: (N508_RS03625 and N508_RS08155) or (unknown gene and (N508_RS04700 or N508_RS03920) and unknown genes and N508_RS07505 and unknown gene)
   MetaNetX MNXR70083